Gluconeogenesis in Tetrahymena thermophila SB210

Class: Carbohydrate biosynthesis. Proteins placed by automatic annotation (unreviewed entries).

Member: triose-phosphate isomerase (EC 5.3.1.1). Genes: TTHERM_00185230 (Q22T89)
  D-glyceraldehyde 3-phosphate = dihydroxyacetone phosphate [RHEA:18585]
Member: phosphoenolpyruvate carboxykinase (ATP) (EC 4.1.1.49). Genes: TTHERM_00420030 (I7LTP1)
  oxaloacetate + ATP = phosphoenolpyruvate + ADP + CO2 [RHEA:18617]
